# Phytohormone action > jasmonic acid > biosynthesis > allene oxidase synthase (AOS)

Organism: Zea mays
Source: MapMan bin assignment (MapMan store resource 537)

Genes assigned to this bin (6):
LOC103625850 aos2 aos4 LOC103654805 aos3 aos1

Identifier: 11.7.1.3
Parent bin: Phytohormone action > jasmonic acid > biosynthesis
